Organism: Salvia bowleyana
Source: MapMan bin assignment (PLAZA 5.0)

Genes assigned to this bin (2):
- SalBow6G5780
- SalBow7G3536

MapMan bin: Solute transport > primary active transport > V-type ATPase complex > peripheral V1 subcomplex > subunit G
Identifier: 24.1.1.2.7
Parent bin: Solute transport > primary active transport > V-type ATPase complex > peripheral V1 subcomplex
